# Photosynthesis > photophosphorylation > linear electron flow > ferredoxin electron carrier activities > ferredoxin (FdC) targeted to non-NADP reduction

Organism: Cucumis sativus
Source: MapMan bin assignment (MapMan store resource 536)

Genes assigned to this bin (2):
- csav3_3g013320
- csav3_3g049310

Identifier: 1.1.5.1.2
Parent bin: Photosynthesis > photophosphorylation > linear electron flow > ferredoxin electron carrier activities
